# Terpenoid backbone biosynthesis - Hymenobacter yonginensis
KEGG pathway hyk00900
Organism: Hymenobacter yonginensis (Prokaryotes > Bacteria > Bacteroidota > Hymenobacter)
Derived from the reference map by orthology, which does not show that the pathway is active here.
Class: Metabolism > Metabolism of terpenoids and polyketides

Terpenoids, also known as isoprenoids, are a large class of natural products consisting of isoprene (C5) units. There are two biosynthetic pathways, the mevalonate pathway and the non-mevalonate pathway or the MEP/DOXP pathway, for the terpenoid building blocks: isopentenyl diphosphate (IPP) and dimethylallyl diphosphate (DMAPP). The action of prenyltransferases then generates higher-order building blocks: geranyl diphosphate (GPP), farsenyl diphosphate (FPP), and geranylgeranyl diphosphate (GGPP), which are the precursors of monoterpenoids (C10), sesquiterpenoids (C15), and diterpenoids (C20), respectively. Condensation of these building blocks gives rise to the precursors of sterols (C30) and carotenoids (C40). The MEP/DOXP pathway is absent in higher animals and fungi, but in green plants the MEP/DOXP and mevalonate pathways co-exist in separate cellular compartments. The MEP/DOXP pathway, operating in the plastids, is responsible for the formation of essential oil monoterpenes and linalyl acetate, some sesquiterpenes, diterpenes, and carotenoids and phytol. The mevalonate pathway, operating in the cytosol, gives rise to triterpenes, sterols, and most sesquiterpenes.

C5 isoprenoid biosynthesis, non-mevalonate pathway (module M00096, partly present):
(1) D-Glyceraldehyde 3-phosphate + Pyruvate <=> 1-Deoxy-D-xylulose 5-phosphate. Pyruvate + D-Glyceraldehyde 3-phosphate <=> 1-Deoxy-D-xylulose 5-phosphate + CO2 (R05636, EC 2.2.1.7). Catalysed by 1-deoxy-D-xylulose-5-phosphate synthase: dxs (O9Z63_19930).
(2) 1-Deoxy-D-xylulose 5-phosphate => 2-C-Methyl-D-erythritol 4-phosphate. 2-C-Methyl-D-erythritol 4-phosphate + NADP+ <=> 1-Deoxy-D-xylulose 5-phosphate + NADPH + H+ (R05688, EC 1.1.1.267). Catalysed by 1-deoxy-D-xylulose-5-phosphate reductoisomerase: O9Z63_12315.
(3) 2-C-Methyl-D-erythritol 4-phosphate => 4-(Cytidine 5'-diphospho)-2-C-methyl-D-erythritol. 2-C-Methyl-D-erythritol 4-phosphate + CTP <=> 4-(Cytidine 5'-diphospho)-2-C-methyl-D-erythritol + Diphosphate (R05633, EC 2.7.7.60). Catalysed by 2-C-methyl-D-erythritol 4-phosphate cytidylyltransferase: O9Z63_18275.
(4) 4-(Cytidine 5'-diphospho)-2-C-methyl-D-erythritol => 2-Phospho-4-(cytidine 5'-diphospho)-2-C-methyl-D-erythritol. 4-(Cytidine 5'-diphospho)-2-C-methyl-D-erythritol + ATP <=> 2-Phospho-4-(cytidine 5'-diphospho)-2-C-methyl-D-erythritol + ADP (R05634, EC 2.7.1.148). Catalysed by 4-diphosphocytidyl-2-C-methyl-D-erythritol kinase: ispE (O9Z63_01300).
(5) 2-Phospho-4-(cytidine 5'-diphospho)-2-C-methyl-D-erythritol => 2-C-Methyl-D-erythritol 2,4-cyclodiphosphate. 2-Phospho-4-(cytidine 5'-diphospho)-2-C-methyl-D-erythritol <=> 2-C-Methyl-D-erythritol 2,4-cyclodiphosphate + CMP (R05637, EC 4.6.1.12). Catalysed by 2-C-methyl-D-erythritol 2,4-cyclodiphosphate synthase: ispF (O9Z63_19055).
(6) 2-C-Methyl-D-erythritol 2,4-cyclodiphosphate => 1-Hydroxy-2-methyl-2-butenyl 4-diphosphate. 2-C-Methyl-D-erythritol 2,4-cyclodiphosphate + 2 Reduced ferredoxin <=> 1-Hydroxy-2-methyl-2-butenyl 4-diphosphate + H2O + 2 Oxidized ferredoxin (R08689, EC 1.17.7.1). Catalysed by (E)-4-hydroxy-3-methylbut-2-enyl-diphosphate synthase: ispG (O9Z63_08190). Alternatively: 1-Hydroxy-2-methyl-2-butenyl 4-diphosphate + H2O + Oxidized flavodoxin <=> 2-C-Methyl-D-erythritol 2,4-cyclodiphosphate + Reduced flavodoxin (R10859, EC 1.17.7.3). Catalysed by (E)-4-hydroxy-3-methylbut-2-enyl-diphosphate synthase: ispG.
(7) 1-Hydroxy-2-methyl-2-butenyl 4-diphosphate => Isopentenyl diphosphate. 1-Hydroxy-2-methyl-2-butenyl 4-diphosphate + 2 Reduced ferredoxin + 2 H+ <=> Isopentenyl diphosphate + 2 Oxidized ferredoxin + H2O (R05884, EC 1.17.7.4). Catalysed by 4-hydroxy-3-methylbut-2-en-1-yl diphosphate reductase: O9Z63_00850, O9Z63_03235.
(8) Isopentenyl diphosphate <=> Dimethylallyl diphosphate. Reaction R01123. No gene is listed for this step.

C10-C20 isoprenoid biosynthesis, bacteria (module M00364, partly present):
(1) Dimethylallyl diphosphate + Isopentenyl diphosphate => Geranyl diphosphate. Dimethylallyl diphosphate + Isopentenyl diphosphate <=> Diphosphate + Geranyl diphosphate (R01658, EC 2.5.1.1). Catalysed by geranylgeranyl diphosphate synthase, type II: O9Z63_17315.
(2) Geranyl diphosphate + Isopentenyl diphosphate => trans,trans-Farnesyl diphosphate. Geranyl diphosphate + Isopentenyl diphosphate <=> Diphosphate + trans,trans-Farnesyl diphosphate (R02003, EC 2.5.1.10). Catalysed by geranylgeranyl diphosphate synthase, type II: O9Z63_17315.
(3) trans,trans-Farnesyl diphosphate + Isopentenyl diphosphate => Geranylgeranyl diphosphate. trans,trans-Farnesyl diphosphate + Isopentenyl diphosphate <=> Diphosphate + Geranylgeranyl diphosphate (R02061, EC 2.5.1.29). Catalysed by geranylgeranyl diphosphate synthase, type II: O9Z63_17315.

Further reactions:
- Acetyl-CoA <=> Acetoacetyl-CoA. 2 Acetyl-CoA <=> CoA + Acetoacetyl-CoA (R00238, EC 2.3.1.9). Catalysed by acetyl-CoA C-acetyltransferase: O9Z63_05520.
- (S)-3-Hydroxy-3-methylglutaryl-CoA => (R)-Mevalonate. (R)-Mevalonate + CoA + 2 NADP+ <=> (S)-3-Hydroxy-3-methylglutaryl-CoA + 2 NADPH + 2 H+ (R02082, EC 1.1.1.34). Catalysed by hydroxymethylglutaryl-CoA reductase (NADPH): O9Z63_16050.
- 1-Hydroxy-2-methyl-2-butenyl 4-diphosphate => Dimethylallyl diphosphate. Dimethylallyl diphosphate + 2 Oxidized ferredoxin + H2O <=> 1-Hydroxy-2-methyl-2-butenyl 4-diphosphate + 2 Reduced ferredoxin + 2 H+ (R08210, EC 1.17.7.4). Catalysed by 4-hydroxy-3-methylbut-2-en-1-yl diphosphate reductase: O9Z63_00850, O9Z63_03235.
- trans,trans-Farnesyl diphosphate => di-trans,poly-cis-Undecaprenyl diphosphate. trans,trans-Farnesyl diphosphate + 8 Isopentenyl diphosphate <=> di-trans,poly-cis-Undecaprenyl diphosphate + 8 Diphosphate (R06447, EC 2.5.1.31). Catalysed by undecaprenyl diphosphate synthase: O9Z63_19485.
- trans,trans-Farnesyl diphosphate => all-trans-Octaprenyl diphosphate. trans,trans-Farnesyl diphosphate + 5 Isopentenyl diphosphate <=> all-trans-Octaprenyl diphosphate + 5 Diphosphate (R09248, EC 2.5.1.90). Catalysed by octaprenyl-diphosphate synthase: O9Z63_03420.
